OMERI01G23200 targets
Oryza meridionalis, PlantRegMap

Method: promoter scan with the factor's binding motif, no further support

Genes with the motif in their promoter (492):
OMERI02G08930, OMERI02G06340, OMERI08G11600, OMERI08G15340, OMERI08G05170, OMERI02G31290, OMERI10G00090, OMERI01G11150, OMERI01G25610, OMERI10G07900, OMERI03G37730, OMERI08G00070, OMERI07G23460, OMERI07G18420, OMERI03G37620, NCRNA_1154, OMERI03G05420, OMERI10G12320, OMERI04G23870, OMERI09G12760, OMERI06G22000, OMERI01G25890, OMERI05G02480, OMERI03G23960, OMERI02G14470,
OMERI08G01560, OMERI02G31560, OMERI11G14360, OMERI05G21670, OMERI05G15290, OMERI09G05650, OMERI08G10790, NCRNA_2072, OMERI10G10360, OMERI12G12130, OMERI08G00460, OMERI09G14260, OMERI12G12040, OMERI06G04910, OMERI12G11290, OMERI01G23000, OMERI04G11460, OMERI03G18430, OMERI03G00380, OMERI01G31940, OMERI08G16830, OMERI03G15060, OMERI12G14780, OMERI02G06490, OMERI01G33560,
OMERI08G08870, OMERI02G33200, OMERI03G30190, OMERI09G10460, OMERI03G22780, OMERI07G05080, OMERI07G01080, OMERI11G01540, OMERI03G16480, OMERI01G38290, NCRNA_750, OMERI09G02580, OMERI01G19630, OMERI02G15540, OMERI03G36170, OMERI01G32230, NCRNA_180, OMERI04G22940, OMERI07G23550, OMERI10G01430, OMERI11G17630, OMERI03G37900, OMERI12G09960, OMERI03G19960, OMERI12G10200,
OMERI02G27700, OMERI01G38730, OMERI01G03860, OMERI07G00410, OMERI11G14330, OMERI07G16750, OMERI06G27430, OMERI08G17230, OMERI01G18580, OMERI06G02080, OMERI02G08910, OMERI01G26300, OMERI08G08000, OMERI02G12720, OMERI07G19690, NCRNA_702, OMERI07G03120, OMERI05G15390, OMERI07G20740, OMERI11G03690, OMERI06G13440, OMERI08G06570, OMERI07G12980, OMERI05G20480, OMERI06G19710,
OMERI09G02470, OMERI07G16210, OMERI12G02260, OMERI04G19240, OMERI02G07470, NCRNA_1001, OMERI11G17670, OMERI11G08580, OMERI11G15790, OMERI06G00870, OMERI01G38550, OMERI06G04340, OMERI01G08050, OMERI03G17100, OMERI08G03420, OMERI02G17940, OMERI01G10930, OMERI12G10000, OMERI08G15950, OMERI05G13620, OMERI01G13510, OMERI01G26310, OMERI05G14170, OMERI07G21380, OMERI06G02910,
OMERI05G15630, OMERI12G01360, OMERI02G23220, OMERI09G07290, OMERI04G17020, OMERI06G13120, OMERI06G08850, NCRNA_6756, OMERI11G15110, OMERI07G13070, OMERI05G08940, OMERI08G00560, OMERI11G10310, OMERI08G16850, OMERI03G21430, OMERI06G10980, OMERI04G03710, OMERI01G22050, OMERI07G09320, OMERI04G18030, OMERI07G10030, OMERI02G15080, OMERI04G01650, OMERI11G12170, OMERI09G01230,
OMERI07G09980, OMERI05G11790, NCRNA_2071, OMERI03G14830, OMERI09G12070, OMERI01G04420, OMERI05G00210, OMERI01G00060, OMERI11G02730, OMERI07G10700, OMERI02G23780, OMERI08G12280, OMERI06G26680, OMERI08G13230, NCRNA_485, OMERI01G26970, OMERI02G25180, TRNA_11, OMERI02G13600, OMERI04G14870, OMERI02G12600, OMERI03G10600, OMERI08G03850, OMERI05G19970, OMERI02G12260,
OMERI10G13180, OMERI02G21790, OMERI04G12490, OMERI05G02170, OMERI05G08170, OMERI11G15950, OMERI05G18200, OMERI02G26350, OMERI07G13500, OMERI07G22040, OMERI02G21850, OMERI01G27780, NCRNA_672, OMERI07G02720, OMERI02G00200, OMERI07G23500, OMERI06G22470, OMERI09G14250, OMERI08G06160, OMERI04G02790, NCS6, OMERI04G15510, OMERI06G12420, NCRNA_1129, OMERI11G00290,
OMERI03G17970, OMERI10G11720, OMERI03G03930, OMERI07G19950, OMERI02G00640, OMERI01G39960, NCRNA_323, OMERI01G23190, NCRNA_831, OMERI06G08860, OMERI11G04720, OMERI07G08180, TRNA_206, OMERI01G30660, OMERI06G20240, OMERI05G03550, OMERI02G01630, OMERI10G00900, OMERI02G23920, OMERI02G27300, OMERI02G00570, OMERI03G02770, OMERI12G04680, OMERI02G17270, OMERI05G23990,
OMERI03G13440, OMERI01G25840, OMERI02G00930, OMERI12G12100, OMERI08G02810, OMERI01G28760, OMERI02G34200, OMERI04G12810, OMERI01G28770, OMERI11G02720, OMERI06G09140, OMERI09G14660, OMERI11G09290, OMERI07G05730, OMERI09G07230, OMERI11G08590, OMERI07G10050, OMERI01G16580, OMERI03G36330, OMERI09G09780, OMERI02G03640, OMERI12G08350, OMERI07G23140, OMERI11G08060, NCRNA_6750,
OMERI02G04070, OMERI02G28910, OMERI02G11240, OMERI03G07600, OMERI07G13710, OMERI02G13630, OMERI02G23100, OMERI09G02410, OMERI08G10400, OMERI04G09830, OMERI04G24220, OMERI02G08700, OMERI03G05700, OMERI03G37610, OMERI06G27910, OMERI07G08420, OMERI09G12350, OMERI08G02280, OMERI06G09370, OMERI01G26520, OMERI12G01110, OMERI05G20360, OMERI05G00530, OMERI05G12300, OMERI01G24940,
NCRNA_671, OMERI10G12520, OMERI10G10960, OMERI04G02380, OMERI11G15810, OMERI02G25530, OMERI07G16010, OMERI12G13590, OMERI05G11230, OMERI09G14520, OMERI10G05040, OMERI02G12420, OMERI11G07520, OMERI11G10820, OMERI01G36910, OMERI01G36600, OMERI10G11340, OMERI03G06370, OMERI06G03450, OMERI08G18050, OMERI04G25840, OMERI03G33430, OMERI01G09230, OMERI10G07210, OMERI03G06360,
OMERI06G06330, OMERI07G01260, OMERI02G10940, OMERI05G04250, OMERI01G12550, OMERI10G02520, OMERI03G29900, OMERI05G19310, OMERI02G28840, OMERI11G14180, OMERI05G03360, OMERI01G15060, OMERI06G14140, OMERI01G18060, OMERI12G14400, OMERI02G04310, OMERI07G23480, NCRNA_175, OMERI01G08690, OMERI02G19250, OMERI03G27110, OMERI02G03690, OMERI09G12440, OMERI02G08540, OMERI11G18400,
OMERI01G33220, OMERI04G24750, OMERI11G10300, OMERI05G16590, OMERI06G22660, NCRNA_171, OMERI07G10290, OMERI03G35700, OMERI04G15220, OMERI01G21730, OMERI03G13500, OMERI12G13450, OMERI10G07250, OMERI01G03420, OMERI02G06780, OMERI02G13660, OMERI08G18360, OMERI11G12870, OMERI03G16990, OMERI11G13370, OMERI01G08880, OMERI03G14090, OMERI04G21520, OMERI08G02270, OMERI03G15480,
OMERI12G03590, OMERI08G03860, OMERI01G17740, OMERI11G10280, OMERI01G36610, OMERI07G17090, OMERI09G11090, OMERI05G15090, OMERI01G12260, OMERI07G19540, OMERI09G13660, OMERI01G29810, OMERI12G00440, OMERI08G02710, OMERI03G34240, OMERI03G17120, OMERI09G05480, OMERI04G00840, OMERI02G00090, OMERI08G07590, OMERI05G20170, OMERI05G20210, OMERI09G13170, OMERI06G24650, OMERI11G04540,
OMERI04G04260, OMERI07G23770, OMERI07G03940, OMERI02G27760, OMERI09G14120, OMERI03G23720, OMERI01G03720, OMERI12G14010, OMERI04G21890, OMERI07G08050, NCRNA_1926, OMERI02G10230, OMERI06G02050, OMERI03G07940, OMERI12G12050, OMERI12G00460, OMERI08G05540, OMERI06G01740, OMERI06G00450, OMERI08G10870, OMERI07G14680, OMERI07G16220, OMERI05G18810, NCRNA_291, OMERI06G03690,
OMERI08G18380, OMERI03G00260, OMERI08G02340, OMERI04G05150, OMERI06G19600, OMERI05G04240, OMERI06G02480, OMERI02G06520, OMERI03G33620, OMERI05G14490, OMERI03G00570, OMERI12G09900, OMERI05G00430, OMERI04G11720, OMERI12G07930, NCRNA_1312, OMERI02G32260, OMERI10G13940, OMERI03G28040, OMERI02G09090, OMERI11G00050, OMERI04G13990, OMERI03G07070, OMERI03G26490, OMERI02G22980,
OMERI11G09220, OMERI03G34200, OMERI01G06320, OMERI01G20420, OMERI09G09310, OMERI01G02230, OMERI01G06310, OMERI04G21480, OMERI10G15300, OMERI07G03360, OMERI08G00450, OMERI03G23900, OMERI01G18960, OMERI10G08330, OMERI02G21400, OMERI04G01130, OMERI08G10000, OMERI07G01090, OMERI06G01030, OMERI11G15900, OMERI04G20110, OMERI05G14300, OMERI12G08340, OMERI02G12060, OMERI02G06330,
OMERI08G09880, OMERI11G02300, OMERI02G10550, OMERI03G26500, OMERI03G19870, OMERI10G03300, OMERI01G30430, OMERI04G05360, OMERI01G26510, OMERI06G25830, OMERI11G12160, OMERI07G01490, OMERI01G17670, NCRNA_699, OMERI09G02330, OMERI02G06250, OMERI04G20450, OMERI11G02990, OMERI07G22690, OMERI07G01640, OMERI02G36210, OMERI02G10740, OMERI01G08500, OMERI10G02250, OMERI01G37030,
OMERI03G18410, OMERI09G07800, OMERI08G10800, OMERI03G02760, OMERI06G00150, OMERI06G25260, OMERI07G13700, OMERI01G15730, OMERI04G22930, OMERI08G06390, OMERI01G28480, OMERI12G05100, OMERI03G11130, OMERI07G11190, OMERI06G21530, OMERI05G13420, OMERI02G10170
